# Pantothenate and CoA biosynthesis - Rhodocyclaceae bacterium Thauera-like
KEGG pathway rbh00770
Organism: Rhodocyclaceae bacterium Thauera-like (Prokaryotes > Bacteria > Betaproteobacteria > unclassified Rhodocyclaceae)
Derived from the reference map by orthology, which does not show that the pathway is active here.
Class: Metabolism > Metabolism of cofactors and vitamins

Coenzyme A biosynthesis, pantothenate => CoA (module M00120, complete in this genome)
Step 1: Pantothenate => D-4'-Phosphopantothenate. ATP + Pantothenate <=> ADP + D-4'-Phosphopantothenate (R03018, EC 2.7.1.33). Catalysed by type III pantothenate kinase: B4966_02690.
Step 2: D-4'-Phosphopantothenate => (R)-4'-Phosphopantothenoyl-L-cysteine. CTP + D-4'-Phosphopantothenate + L-Cysteine <=> CMP + Diphosphate + (R)-4'-Phosphopantothenoyl-L-cysteine (R04231, EC 6.3.2.5). Catalysed by phosphopantothenoylcysteine decarboxylase / phosphopantothenate---cysteine ligase: B4966_03575.
Step 3: (R)-4'-Phosphopantothenoyl-L-cysteine => Pantetheine 4'-phosphate. (R)-4'-Phosphopantothenoyl-L-cysteine <=> Pantetheine 4'-phosphate + CO2 (R03269, EC 4.1.1.36). Catalysed by phosphopantothenoylcysteine decarboxylase / phosphopantothenate---cysteine ligase: B4966_03575.
Step 4: Pantetheine 4'-phosphate <=> Dephospho-CoA. ATP + Pantetheine 4'-phosphate <=> Diphosphate + Dephospho-CoA (R03035, EC 2.7.7.3). Catalysed by pantetheine-phosphate adenylyltransferase: B4966_02825.
Step 5: Dephospho-CoA => CoA. ATP + Dephospho-CoA <=> ADP + CoA (R00130, EC 2.7.1.24). Catalysed by dephospho-CoA kinase: B4966_02675.

Pantothenate biosynthesis, valine/L-aspartate => pantothenate (module M00119, partly present)
Step 1: L-Valine <=> 3-Methyl-2-oxobutanoic acid. L-Valine + 2-Oxoglutarate <=> 3-Methyl-2-oxobutanoic acid + L-Glutamate (R01214, EC 2.6.1.42). Catalysed by branched-chain amino acid aminotransferase: B4966_03440.
Step 2: 3-Methyl-2-oxobutanoic acid => 2-Dehydropantoate. 5,10-Methylenetetrahydrofolate + 3-Methyl-2-oxobutanoic acid + H2O <=> Tetrahydrofolate + 2-Dehydropantoate (R01226, EC 2.1.2.11). Catalysed by 3-methyl-2-oxobutanoate hydroxymethyltransferase: B4966_06130.
Step 3: 2-Dehydropantoate <=> (R)-Pantoate. (R)-Pantoate + NADP+ <=> 2-Dehydropantoate + NADPH + H+ (R02472, EC 1.1.1.169). Catalysed by 2-dehydropantoate 2-reductase: B4966_07515.
Step 4: New starting compound: L-Aspartate => beta-Alanine. Reaction R00489. No gene is listed for this step.
Step 5: (R)-Pantoate + beta-Alanine => Pantothenate. ATP + (R)-Pantoate + beta-Alanine <=> AMP + Diphosphate + Pantothenate (R02473, EC 6.3.2.1). Catalysed by pantoate--beta-alanine ligase: B4966_06125.

Further reactions
* 3-Aminopropanal => beta-Alanine. 3-Aminopropanal + NAD+ + H2O <=> beta-Alanine + NADH + H+ (R00904, EC 1.2.1.3). Catalysed by aldehyde dehydrogenase (NAD+): B4966_03365.
* CoA + Apo-[acyl-carrier protein] => Acyl-carrier protein + Adenosine 3',5'-bisphosphate. CoA + Apo-[acyl-carrier protein] <=> Adenosine 3',5'-bisphosphate + Acyl-carrier protein (R01625, EC 2.7.8.7). Catalysed by holo-[acyl-carrier protein] synthase: B4966_05965.
* Pyruvate => (S)-2-Acetolactate. (S)-2-Acetolactate + CO2 <=> 2 Pyruvate (R00226, EC 2.2.1.6). Catalysed by acetolactate synthase I/II/III large subunit: B4966_04270, B4966_06100; acetolactate synthase I/III small subunit: B4966_04275, B4966_06095.
* (S)-2-Acetolactate => (R)-2,3-Dihydroxy-3-methylbutanoate. (R)-2,3-Dihydroxy-3-methylbutanoate + NADP+ <=> (S)-2-Acetolactate + NADPH + H+ (R04439, EC 1.1.1.86). Catalysed by ketol-acid reductoisomerase: B4966_06090.
* (R)-2,3-Dihydroxy-3-methylbutanoate => 3-Methyl-2-oxobutanoic acid. (R)-2,3-Dihydroxy-3-methylbutanoate <=> 3-Methyl-2-oxobutanoic acid + H2O (R04441, EC 4.2.1.9). Catalysed by dihydroxy-acid dehydratase: B4966_00895.
* Pantetheine => Pantetheine 4'-phosphate. ATP + Pantetheine <=> ADP + Pantetheine 4'-phosphate (R02971, EC 2.7.1.33). Catalysed by type III pantothenate kinase: B4966_02690.
* N-((R)-Pantothenoyl)-L-cysteine => (R)-4'-Phosphopantothenoyl-L-cysteine. ATP + N-((R)-Pantothenoyl)-L-cysteine <=> ADP + (R)-4'-Phosphopantothenoyl-L-cysteine (R04391, EC 2.7.1.33). Catalysed by type III pantothenate kinase: B4966_02690.

Modules complete in this genome
* Valine/isoleucine biosynthesis, pyruvate => valine / 2-oxobutanoate => isoleucine (M00019)
* Coenzyme A biosynthesis, pantothenate => CoA (M00120)
